Pathway: Cornified envelope formation - Neogale vison (American mink)
KEGG pathway nvs04382
Organism: Neogale vison (American mink) (Eukaryotes > Animals > Mammals > Carnivora)
The steps and any description are KEGG's general ones. This genome's genes are matched to them by orthology.
Class: Organismal Systems > Development and regeneration

Interactions and regulation (reference wiring, genes placed by orthology)
Key: -> activation, -| inhibition, => induced expression, =| repressed expression, --- binding, -+- dissociation, ..> indirect effect, -/- lost interaction, ... state change.
Ultra-long-chain omega-hydroxy fatty acid --- DSG1 group (DSG1, DSG2, DSG3, DSG4)

Genes
SPTLC2 (122893976): serine palmitoyltransferase 2 [K00654; EC 2.3.1.50]
122905386: LOW QUALITY PROTEIN: serine palmitoyltransferase 1-like [K00654; EC 2.3.1.50]
SPTLC3 (122916267): serine palmitoyltransferase 3 [K00654; EC 2.3.1.50]
SPTLC1 (122917808): serine palmitoyltransferase 1 [K00654; EC 2.3.1.50]
UGCG (122917350): ceramide glucosyltransferase [K00720; EC 2.4.1.80]
GBA1 (122918257): lysosomal acid glucosylceramidase isoform X1 [K01201; EC 3.2.1.45]
FURIN (122892938): furin isoform X1 [K01349; EC 3.4.21.75]
CAPN1 (122913101): calpain-1 catalytic subunit isoform X1 [K01367; EC 3.4.22.52]
BLMH (122906374): bleomycin hydrolase [K01372; EC 3.4.22.40]
PADI6 (122898586): protein-arginine deiminase type-6 [K01481; EC 3.5.3.15]
PADI2 (122899502): protein-arginine deiminase type-2 [K01481; EC 3.5.3.15]
PADI3 (122899504): protein-arginine deiminase type-3 [K01481; EC 3.5.3.15]
PADI1 (122899505): protein-arginine deiminase type-1 [K01481; EC 3.5.3.15]
HAL (122892566): histidine ammonia-lyase isoform X1 [K01745; EC 4.3.1.3]
PPP2R1A (122911710): serine/threonine-protein phosphatase 2A 65 kDa regulatory subunit A alpha isoform [K03456]
PPP2R1B (122912265): serine/threonine-protein phosphatase 2A 65 kDa regulatory subunit A beta isoform isoform X1 [K03456]
PPP2R2B (122889649): serine/threonine-protein phosphatase 2A 55 kDa regulatory subunit B beta isoform isoform X1 [K04354]
PPP2R2A (122889741): serine/threonine-protein phosphatase 2A 55 kDa regulatory subunit B alpha isoform isoform X1 [K04354]
PPP2R2C (122890558): protein phosphatase 2, regulatory subunit B, gamma isoform X1 [K04354]
PPP2R2D (122901225): serine/threonine-protein phosphatase 2A 55 kDa regulatory subunit B delta isoform isoform X1 [K04354]
PPP2CB (122889911): serine/threonine-protein phosphatase 2A catalytic subunit beta isoform [K04382; EC 3.1.3.16]
122891679: serine/threonine-protein phosphatase 2A catalytic subunit alpha isoform isoform X1 [K04382; EC 3.1.3.16]
CASP14 (122910720): caspase 14 [K04401; EC 3.4.22.-]
KDSR (122902832): 3-ketodihydrosphingosine reductase [K04708; EC 1.1.1.102]
TGM1 (122893021): protein-glutamine gamma-glutamyltransferase K [K05619; EC 2.3.2.13]
TGM3 (122915386): protein-glutamine gamma-glutamyltransferase E [K05620; EC 2.3.2.13]
TGM5 (122893985): protein-glutamine gamma-glutamyltransferase 5 [K05622; EC 2.3.2.13]
ABCA12 (122902276): glucosylceramide transporter ABCA12 [K05646]
TJP1 (122893355): tight junction protein ZO-1 isoform X1 [K05701]
CLDN23 (122889126): claudin-23 [K06087]
122889145: putative claudin-24 [K06087]
122889146: claudin-22-like [K06087]
CLDN6 (122895283): claudin-6 [K06087]
CLDN15 (122895325): claudin-15 isoform X1 [K06087]
CLDN9 (122895521): claudin-9 [K06087]
CLDN4 (122895571): claudin-4 [K06087]
CLDN3 (122895583): claudin-3 [K06087]
CLDN2 (122896405): claudin-2 [K06087]
CLDN34 (122896718): claudin-34 [K06087]
CLDN19 (122898676): claudin-19 [K06087]
122901196: LOW QUALITY PROTEIN: claudin-10-like [K06087]
CLDN5 (122901998): claudin-5 [K06087]
CLDN20 (122903082): claudin-20 [K06087]
CLDN12 (122904797): claudin-12 [K06087]
CLDN7 (122906691): claudin-7 [K06087]
CLDN10 (122907190): claudin-10 isoform X1 [K06087]
CLDN1 (122908805): claudin-1 [K06087]
CLDN18 (122908913): claudin-18 isoform X1 [K06087]
CLDN14 (122910298): claudin-14 [K06087]
CLDN8 (122910335): claudin-8 [K06087]
CLDN17 (122910336): claudin-17 [K06087]
CLDN11 (122910481): claudin-11 [K06087]
CLDN16 (122910516): LOW QUALITY PROTEIN: claudin-16 [K06087]
CLDN25 (122913973): putative claudin-25 [K06087]
OCLN (122918780): occludin [K06088]
122897668: collagen type IV alpha [K06237]
COL4A5 (122897670): collagen alpha-5(IV) chain isoform X1 [K06237]
COL4A4 (122902371): collagen alpha-4(IV) chain isoform X1 [K06237]
COL4A3 (122902372): collagen alpha-3(IV) chain [K06237]
COL4A2 (122907241): collagen alpha-2(IV) chain [K06237]
COL4A1 (122907242): collagen alpha-1(IV) chain [K06237]
LAMA3 (122902977): laminin subunit alpha-3 isoform X1 [K06240]
LAMA5 (122915910): laminin subunit alpha-5 [K06240]
LAMB3 (122918721): laminin subunit beta-3 [K06244]
LAMC2 (122918607): laminin subunit gamma-2 [K06246]
ITGA6 (122902595): integrin alpha-6 isoform X1 [K06485]
ITGB4 (122905982): integrin beta-4 isoform X1 [K06525]
DSG1 (122902953): desmoglein-1 [K07596]
DSG2 (122902952): desmoglein-2 [K07597]
DSG3 (122902954): desmoglein-3 isoform X1 [K07598]
DSG4 (122903583): desmoglein-4 [K07599]
DSC1 (122902957): desmocollin-1 isoform X1 [K07600]
COL17A1 (122901091): collagen type XVII alpha [K07603]
KRT12 (122906244): keratin, type I cytoskeletal 12 [K07604]
KRT39 (122906245): keratin, type I cytoskeletal 39 [K07604]
KRT20 (122906248): keratin, type I cytoskeletal 20 [K07604]
122906273: keratin, type I cytoskeletal 27 [K07604]
KRT28 (122906274): keratin, type I cytoskeletal 28 [K07604]
KRT32 (122907600): keratin, type I cuticular Ha2 [K07604]
ALOX12B (122907778): arachidonate 12-lipoxygenase (R-type) [K08021; EC 1.13.11.-]
PRSS8 (122896041): prostasin [K08664; EC 3.4.21.-]
ST14 (122912439): suppressor of tumorigenicity 14 protein isoform X1 [K08670; EC 3.4.21.109]
PCSK6 (122894337): proprotein convertase subtilisin/kexin type 6 [K08672; EC 3.4.21.-]
EPHX2 (122889650): bifunctional epoxide hydrolase 2 [K08726; EC 3.3.2.10, 3.1.3.76]
SLC27A1 (122909609): long-chain fatty acid transport protein 1 isoform X1 [K08745; EC 6.2.1.-]
SLC27A4 (122917202): long-chain fatty acid transport protein 4 [K08745; EC 6.2.1.-]
JUP (122906220): junction plakoglobin [K10056]
ELOVL1 (122899858): elongation of very long chain fatty acids protein 1 [K10247; EC 2.3.1.199]
ELOVL4 (122905168): elongation of very long chain fatty acids protein 4 [K10249; EC 2.3.1.199]
DSP (122912595): desmoplakin [K10381]
DST (122909274): dystonin [K10382]
EVPL (122905966): envoplakin [K10383]
FLG (122899200): filaggrin [K10384]
122898854: loricrin [K10385]
PPL (122895345): periplakin [K10386]
PKP1 (122918776): plakophilin 1 [K10387]
PLEC (122904237): plectin [K10388]
PPP2R3C (122894083): serine/threonine-protein phosphatase 2A regulatory subunit B'' subunit gamma [K11583]
PPP2R3B (122896293): serine/threonine-protein phosphatase 2A regulatory subunit B'' subunit beta isoform X1 [K11583]
PPP2R3A (122908920): serine/threonine-protein phosphatase 2A regulatory subunit B'' subunit alpha isoform X1 [K11583]
PPP2R5C (122893443): serine/threonine-protein phosphatase 2A 56 kDa regulatory subunit gamma isoform isoform X1 [K11584]
PPP2R5E (122893946): serine/threonine-protein phosphatase 2A 56 kDa regulatory subunit epsilon isoform isoform X1 [K11584]
PPP2R5D (122908357): serine/threonine-protein phosphatase 2A 56 kDa regulatory subunit delta isoform [K11584]
PPP2R5B (122913079): serine/threonine-protein phosphatase 2A 56 kDa regulatory subunit beta isoform [K11584]
PPP2R5A (122918553): serine/threonine-protein phosphatase 2A 56 kDa regulatory subunit alpha isoform [K11584]
PKP2 (122891154): plakophilin 2 [K12642]
ABHD5 (122909112): 1-acylglycerol-3-phosphate O-acyltransferase ABHD5 [K13699; EC 2.3.1.51]
COL7A1 (122909453): collagen type VII alpha [K16628]
PNPLA1 (122909994): omega-hydroxyceramide transacylase isoform X1 [K16813; EC 2.3.1.296]
GBA2 (122917478): non-lysosomal glucosylceramidase [K17108; EC 3.2.1.45]
122896459: protein S100-A10 [K17274]
122909645: cytochrome P450 4F22 [K17731; EC 1.14.14.177]
TCHH (122900527): trichohyalin [K18626]
ALOXE3 (122906730): hydroperoxide isomerase ALOXE3 [K18684; EC 4.2.1.152, 5.4.4.7]
S100A8 (122918008): protein S100-A8 [K21127]
S100A9 (122918006): protein S100-A9 [K21128]
EPHX3 (122910723): epoxide hydrolase 3 [K22368; EC 3.3.2.10]
CDSN (122911948): corneodesmosin [K23457]
122900528: hornerin [K23757]
S100A1 (122918208): protein S100-A1 [K23758]
S100A2 (122918204): protein S100-A2 [K23759]
S100A3 (122918012): protein S100-A3 [K23760]
122918011: protein S100-A4 [K23761]
S100A5 (122918010): protein S100-A5 [K23762]
122892554: protein S100-A6 [K23764]
S100A6 (122918009): protein S100-A6 [K23764]
S100A11 (122900526): protein S100-A11/13 [K23765]
S100A13 (122918207): protein S100-A11/13 [K23765]
S100A12 (122918007): protein S100-A12 [K23766]
S100A14 (122918013): protein S100-A14 [K23767]
S100A16 (122918206): protein S100-A16 [K23768]
TCHHL1 (122898838): trichohyalin-like protein 1 [K23769]
SDR9C7 (122891310): short-chain dehydrogenase/reductase family 9C member 7 [K24425; EC 1.1.1.-]
ASPRV1 (122915722): retroviral-like aspartic protease 1 [K24552; EC 3.4.23.-]
CERS3 (122893869): ceramide synthase 3 [K24622; EC 2.3.1.297, 2.3.1.298]
IVL (122898847): involucrin [K28330]
SPRR4 (122898848): small proline-rich protein [K28331]
122898851: small proline-rich protein [K28331]
122898840: late cornified envelope protein 5A-like [K28332]
122898844: late cornified envelope protein 2D-like [K28332]
122899476: kazrin [K28344]
PKP3 (122913211): plakophilin 3 [K28841]
